Bacterial secretion system - Cedecea neteri SSMD04
KEGG pathway cnt03070
Organism: Cedecea neteri SSMD04 (Prokaryotes > Bacteria > Enterobacteria > Cedecea)
Projected from a reference pathway through KEGG orthologs, so not all of it need apply to this organism.
Class: Environmental Information Processing > Membrane transport

Gram-negative bacteria secrete a wide range of proteins whose functions include biogenesis of organelles, such as pilli and flagella, nutrient acquisition, virulence, and efflux of drugs and other toxins. Six distinct secretion systems have been shown to mediate protein export through the inner and outer membranes of Gram-negative bacteria. These pathways are highly conserved throughout the Gram-negative bacterial species. In Gram-positive bacteria, secreted proteins are commonly translocated across the single membrane by the Sec pathway or the two-arginine (Tat) pathway.

## Genes
* JT31_15490: membrane protein [K12340]
* JT31_18980: type III secretion system needle protein SsaG [K03221]
* JT31_22540: type III secretion system needle complex protein PrgI [K03221]
* JT31_05660: type III secretion protein [K04056]
* JT31_05705: secretin [K03219]
* JT31_18920: outer membrane secretin SsaC [K03219]
* JT31_05640: type III secretion regulator YopN/LcrE/InvE/MxiC [K04058]
* JT31_05725: type III secretion protein [K03222]
* JT31_18995: type III secretion protein SsaJ [K03222]
* ssaR (JT31_05675): type III secretion system protein SsaR [K03226]
* ssaR (JT31_19045): type III secretion system protein SsaR [K03226]
* JT31_05680: type III secretory protein EscS [K03227]
* JT31_19050: type III secretion system protein SsaS [K03227]
* JT31_05685: type III secretion system protein [K03228]
* JT31_19055: type III secretion protein [K03228]
* JT31_05690: type III secretion system protein [K03229]
* JT31_19060: secretion system apparatus protein SsaU [K03229]
* JT31_05645: type III secretion protein HrpI [K03230]
* JT31_19020: secretion system apparatus protein SsaV [K03230]
* JT31_22565: type III secretion system protein InvA [K03230]
* fliI (JT31_05655): ATP synthase [K03224; EC 7.4.2.8]
* JT31_19025: type III secretion protein ATPase [K03224; EC 7.4.2.8]
* JT31_05670: protein HrcQ [K03225]
* JT31_19040: type III secretion protein [K03225]
* JT31_22590: type III secretion system protein [K03225]
* JT31_05715: type III secretion protein HrpE [K03223]
* secD (JT31_07595): preprotein translocase subunit SecD [K03072]
* JT31_07590: preprotein translocase subunit SecF [K03074]
* secE (JT31_11330): preprotein translocase subunit SecE [K03073]
* secG (JT31_14875): preprotein translocase subunit SecG [K03075]
* secY (JT31_14305): preprotein translocase subunit SecY [K03076]
* yajC (JT31_07600): preprotein translocase subunit YajC [K03210]
* JT31_13000: membrane protein insertase [K03217]
* secA (JT31_08745): preprotein translocase subunit SecA [K03070; EC 7.4.2.8]
* JT31_08750: SecA regulator SecM [K13301]
* JT31_13620: cell division protein FtsY [K03110]
* JT31_12090: preprotein translocase subunit SecB [K03071]
* JT31_17215: signal recognition particle [K03106; EC 3.6.5.4]
* JT31_11465: preprotein translocase subunit TatA [K03116]
* JT31_11460: preprotein translocase [K03117]
* JT31_11455: twin-arginine protein translocation system subunit TatC [K03118]
* tatE (JT31_06570): preprotein translocase subunit SecE [K03425]
* JT31_02180: type IV secretion protein Rhs [K11904]
* JT31_02190: Hcp family T6SS protein CtsH1 [K11903]
* JT31_02135: type VI secretion protein [K11906]
* JT31_02155: type VI secretion protein VasK [K11891]
* JT31_02200: membrane protein [K11892]
* JT31_02185: ATPase [K11907]
